Organism: Helianthus annuus
Source: MapMan bin assignment (PLAZA 5.0)

Genes assigned to this bin (2):
- HanXRQChr16g0520851
- HanXRQChr05g0132281

MapMan bin: Vesicle trafficking > Golgi-ER retrograde trafficking > vesicle tethering > COG tethering complex > component COG4
Identifier: 22.2.3.1.4
Parent bin: Vesicle trafficking > Golgi-ER retrograde trafficking > vesicle tethering > COG tethering complex
